Non-phosphorylated Entner-Doudoroff pathway in Stutzerimonas stutzeri A1501

Genome GCF_000013785.1 (Gammaproteobacteria); 10 of 11 orthologous groups present.

- Gdh, Glucose 1-dehydrogenase (COG1063; EC 1.1.1.47): PST_RS00710 (WP_011911384.1, 390 aa), PST_RS10855 (WP_011913279.1, 417 aa), PST_RS18935 (WP_011914811.1, 357 aa)
- Gld, Glucose 1-dehydrogenase (COG2303; EC 1.1.5.9): PST_RS03140 (WP_011911844.1, 537 aa), PST_RS08840 (WP_011912901.1, 557 aa), PST_RS19915 (WP_011915006.1, 531 aa)
- Gnl, Gluconolactonase (COG3386; EC 3.1.1.17): PST_RS08215 (WP_026006613.1, 364 aa)
- GntK, Gluconate kinase (COG3265; EC 2.7.1.12): PST_RS11105 (WP_238377705.1, 376 aa)
- GntF, Gluconate kinase (COG1070; EC 2.7.1.12): PST_RS11075 (WP_011913325.1, 507 aa)
- Gad, Gluconate dehydratase (COG4948; EC 4.2.1.39): PST_RS08465 (WP_011912833.1, 373 aa)
- CutA, Glyceraldehyde dehydrogenase large chain (COG1529; EC 1.2.99.8): PST_RS02345 (WP_011911690.1, 732 aa), PST_RS04735 (WP_011912116.1, 733 aa)
- CutB, Glyceraldehyde dehydrogenase medium chain (COG1319; EC 1.2.99.8): PST_RS04730 (WP_011912115.1, 328 aa)
- CutC, Glyceraldehyde dehydrogenase small chain (COG2080; EC 1.2.99.8): PST_RS02350 (WP_011911691.1, 150 aa), PST_RS04725 (WP_011912114.1, 170 aa)
- GckA, Glycerate 2-kinase (COG2379; EC 2.7.1.165): PST_RS15630 (WP_041755664.1, 423 aa)
Not found in this genome: GarK (COG1929)
